Phosphatidylglycerol biosynthesis in Parvibaculum lavamentivorans DS-1

Class: Phospholipid metabolism. Proteins placed by automatic annotation (unreviewed entries).

Sub-pathway: phosphatidylglycerol from CDP-diacylglycerol
Step 2 of 2: phosphatidylglycerophosphatase (EC 3.1.3.27). Genes: Plav_3133 (A7HXV7)
  a 1,2-diacyl-sn-glycero-3-phospho-(1'-sn-glycero-3'-phosphate) + H2O = a 1,2-diacyl-sn-glycero-3-phospho-(1'-sn-glycerol) + phosphate [RHEA:33751]
